MapMan bin: RNA processing > pre-RNA splicing > U2-type-intron-specific major spliceosome > U2 small nuclear ribonucleoprotein particle (snRNP) > splicing factor 3B complex > component SF3B2/SAP145
Species: Zea mays
Database: MapMan bin assignment (MapMan store resource 537)
Identifier: 16.1.1.2.4.2
Parent bin: RNA processing > pre-RNA splicing > U2-type-intron-specific major spliceosome > U2 small nuclear ribonucleoprotein particle (snRNP) > splicing factor 3B complex

Genes assigned to this bin (2):
- LOC103631172 (splicing factor 3B subunit 2)
- LOC100272396 (uncharacterized LOC100272396)
